16S rRNA modification in Coprobacter fastidiosus JCM 33896

Genome GCF_030296935.1 (Bacteroidota); 10 of 16 orthologous groups present.

- RsmA, 16S rRNA A1518 and A1519 N6-dimethyltransferase RsmA/KsgA/DIM1 (COG0030; EC 2.1.1.182): QUE35_RS04630 (WP_009316627.1, 262 aa)
- RsmB, 16S rRNA C967 or C1407 C5-methylase, RsmB/RsmF family (COG0144; EC 2.1.1.176): QUE35_RS05825 (WP_022390866.1, 466 aa)
- RsmD, 16S rRNA G966 N2-methylase RsmD (COG0742; EC 2.1.1.171): QUE35_RS05465 (WP_022390532.1, 183 aa)
- RsmE, 16S rRNA U1498 N3-methylase RsmE (COG1385; EC 2.1.1.193): QUE35_RS03920 (WP_031258486.1, 233 aa)
- RsmG, 16S rRNA G527 N7-methylase RsmG (COG0357; EC 2.1.1.170): QUE35_RS02520 (WP_009317117.1, 208 aa)
- RmsH, 16S rRNA C1402 N4-methylase RsmH (COG0275; EC 2.1.1.199): QUE35_RS08035 (WP_122329726.1, 302 aa)
- RsmI, 16S rRNA C1402 (ribose-2'-O) methylase RsmI (COG0313; EC 2.1.1.198): QUE35_RS05820 (WP_009318777.1, 235 aa), QUE35_RS13085 (WP_009317418.1, 231 aa)
- RimM, 16S rRNA maturation factor RimM (COG0806): QUE35_RS00955 (WP_009316767.1, 173 aa)
- RsuA, 16S rRNA U516 or 23S rRNA U2605 pseudouridylate synthase RsuA (COG1187; EC 5.4.99.19): QUE35_RS07740 (WP_081705771.1, 128 aa), QUE35_RS10870 (WP_009319067.1, 426 aa)
- YbeY, 16S rRNA maturation RNase YbeY (COG0319): QUE35_RS09415 (WP_022600143.1, 141 aa)
Not found in this genome: RsmC (COG2813), IMP4 (COG2136), Nop10 (COG2260), Tsr3 (COG2042), GAR1 (COG3277), RlmE (COG0293)
